# Secondary metabolism > betaines > glycinebetaine biosynthesis > choline monooxygenase

Organism: Anthoceros agrestis
Source: MapMan bin assignment (PLAZA 5.0)

Genes assigned to this bin (1):
- AagrBONN_evm.TU.Sc2ySwM_117.1622

Identifier: 9.3.1.1
Parent bin: Secondary metabolism > betaines > glycinebetaine biosynthesis
